Pathway: Butanoate metabolism - Methylophaga pinxianii
KEGG pathway mpin00650
Organism: Methylophaga pinxianii (Prokaryotes > Bacteria > other Gammaproteobacteria > Methylophaga)
Derived from the reference map by orthology, which does not show that the pathway is active here.
Class: Metabolism > Carbohydrate metabolism

[Reactions]
- Succinate semialdehyde => Succinate. Succinate semialdehyde + NAD+ + H2O <=> Succinate + NADH + H+ (R00713, EC 1.2.1.16). Catalysed by succinate-semialdehyde dehydrogenase / glutarate-semialdehyde dehydrogenase: LGT42_012470.
- Succinate semialdehyde => Succinate. Succinate semialdehyde + NADP+ + H2O <=> Succinate + NADPH + H+ (R00714, EC 1.2.1.16, 1.2.1.79). Catalysed by succinate-semialdehyde dehydrogenase / glutarate-semialdehyde dehydrogenase: LGT42_012470.
- Succinate <=> Fumarate. Quinone + Succinate <=> Hydroquinone + Fumarate (R02164, EC 1.3.5.1). Catalysed by succinate dehydrogenase flavoprotein subunit: LGT42_010380; succinate dehydrogenase iron-sulfur subunit: LGT42_010375; succinate dehydrogenase cytochrome b subunit: LGT42_010385.
- Pyruvate => (S)-2-Acetolactate. (S)-2-Acetolactate + CO2 <=> 2 Pyruvate (R00226, EC 2.2.1.6). Catalysed by acetolactate synthase I/II/III large subunit: LGT42_000920, LGT42_005735, LGT42_008405; acetolactate synthase I/III small subunit: ilvN (LGT42_008410).
- (R)-Acetoin <=> (R,R)-Butane-2,3-diol. (R,R)-Butane-2,3-diol + NAD+ <=> (R)-Acetoin + NADH + H+ (R02946, EC 1.1.1.4). Catalysed by alcohol / (R,R)-butanediol / aldehyde dehydrogenase: LGT42_000655.
- Glutaconyl-1-CoA => Crotonoyl-CoA. Glutaconyl-1-CoA <=> Crotonoyl-CoA + CO2 (R03028, EC 1.3.8.6, 7.2.4.5). Catalysed by carboxybiotin decarboxylase: LGT42_010205.
